L-arginine biosynthesis in Ornithorhynchus anatinus

Class: Amino-acid biosynthesis. Proteins placed by automatic annotation (unreviewed entries).

Sub-pathway: L-arginine from L-ornithine and carbamoyl phosphate
Step 2 of 3: argininosuccinate synthase (EC 6.3.4.5). Genes: ASS1 (F6QCM2)
  L-citrulline + L-aspartate + ATP = 2-(N(omega)-L-arginino)succinate + AMP + diphosphate + H(+) [RHEA:10932]
Step 3 of 3: argininosuccinate lyase (EC 4.3.2.1). Genes: ENSOANG00000020360.3 (F7C9P6)
  2-(N(omega)-L-arginino)succinate = fumarate + L-arginine [RHEA:24020]
